Organism: Acidithiobacillus caldus SM-1. Proteins placed by automatic annotation (unreviewed entries).

Sub-pathway: D-glyceraldehyde 3-phosphate and glycerone phosphate from D-glucose
Step 2 of 4: glucose-6-phosphate isomerase (EC 5.3.1.9). Genes: pgi (Atc_0449, F9ZSW5)
  alpha-D-glucose 6-phosphate = beta-D-fructose 6-phosphate [RHEA:11816]
Step 4 of 4: fructose-bisphosphate aldolase (EC 4.1.2.13). Genes: Atc_0075 (F9ZKV3)
  beta-D-fructose 1,6-bisphosphate = D-glyceraldehyde 3-phosphate + dihydroxyacetone phosphate [RHEA:14729]

Sub-pathway: D-glyceraldehyde 3-phosphate from glycerone phosphate
Step 1 of 1: triose-phosphate isomerase (EC 5.3.1.1). Genes: tpiA (Atc_2535, F9ZSF7)
  D-glyceraldehyde 3-phosphate = dihydroxyacetone phosphate [RHEA:18585]

Sub-pathway: pyruvate from D-glyceraldehyde 3-phosphate
Step 2 of 5: phosphoglycerate kinase (EC 2.7.2.3). Genes: pgk (Atc_0073, F9ZT45)
  (2R)-3-phosphoglycerate + ATP = (2R)-3-phospho-glyceroyl phosphate + ADP [RHEA:14801]
Step 3 of 5: phosphoglycerate mutase (2,3-diphosphoglycerate-dependent) (EC 5.4.2.11); phosphoglycerate mutase (2,3-diphosphoglycerate-independent) (EC 5.4.2.12). Genes: gpmI (Atc_1329, F9ZNY1), gpmI (Atc_2668, F9ZU19)
  (2R)-2-phosphoglycerate = (2R)-3-phosphoglycerate [RHEA:15901]
Step 4 of 5: phosphopyruvate hydratase (EC 4.2.1.11). Genes: eno (Atc_1827, F9ZPR8)
  (2R)-2-phosphoglycerate = phosphoenolpyruvate + H2O [RHEA:10164]
Step 5 of 5: pyruvate kinase (EC 2.7.1.40). Genes: Atc_1530 (F9ZND6), Atc_0074 (F9ZT55)
  pyruvate + ATP = phosphoenolpyruvate + ADP + H(+) [RHEA:18157]

Not placed at a step:
Other members. Genes: Atc_2563 (F9ZSG8)

Pathway: glycolysis (carbohydrate degradation) in Acidithiobacillus caldus SM-1.
